Organism: Paracoccus lutimaris. Proteins placed by automatic annotation (unreviewed entries).

Sub-pathway: UMP from uracil
Step 1 of 1: uracil phosphoribosyltransferase (EC 2.4.2.9). Genes: upp (DFP89_104139, A0A368Z2S2)
  UMP + diphosphate = 5-phospho-alpha-D-ribose 1-diphosphate + uracil [RHEA:13017]

Pathway: UMP biosynthesis via salvage pathway (pyrimidine metabolism) in Paracoccus lutimaris.
